Protoporphyrin-IX biosynthesis in Tolypocladium paradoxum

Class: Porphyrin-containing compound metabolism. Proteins placed by automatic annotation (unreviewed entries).

Sub-pathway: 5-aminolevulinate from glycine
Step 1 of 1: 5-aminolevulinate synthase (EC 2.3.1.37). Genes: TPAR_05050 (A0A2S4KX36)
  succinyl-CoA + glycine + H(+) = 5-aminolevulinate + CO2 + CoA [RHEA:12921]

Sub-pathway: coproporphyrinogen-III from 5-aminolevulinate
Step 1 of 4: porphobilinogen synthase (EC 4.2.1.24). Genes: TPAR_06164 (A0A2S4KTX0)
  2 5-aminolevulinate = porphobilinogen + 2 H2O + H(+) [RHEA:24064]
Step 2 of 4: hydroxymethylbilane synthase (EC 2.5.1.61). Genes: TPAR_07863 (A0A2S4KP04)
  4 porphobilinogen + H2O = hydroxymethylbilane + 4 NH4(+) [RHEA:13185]
Step 4 of 4: uroporphyrinogen decarboxylase (EC 4.1.1.37). Genes: TPAR_04401 (A0A2S4KYY0)
  uroporphyrinogen III + 4 H(+) = coproporphyrinogen III + 4 CO2 [RHEA:19865]
  uroporphyrinogen I + 4 H(+) = coproporphyrinogen I + 4 CO2 [RHEA:31239]

Sub-pathway: protoporphyrin-IX from protoporphyrinogen-IX
Step 1 of 1: protoporphyrinogen oxidase (EC 1.3.3.4). Genes: TPAR_08162 (A0A2S4KN32)
  protoporphyrinogen IX + 3 O2 = protoporphyrin IX + 3 H2O2 [RHEA:25576]

Not placed at a step:
Other members. Genes: TPAR_04804 (A0A2S4KXU1), TPAR_02915 (A0A2S4L382)
